GMP biosynthesis in Lineolata rhizophorae

Class: Purine metabolism. Proteins placed by automatic annotation (unreviewed entries).

Sub-pathway: GMP from XMP (L-Gln route)
Step 1 of 1: GMP synthase (glutamine-hydrolyzing) (EC 6.3.5.2). Genes: BDY21DRAFT_386279 (A0A6A6P092)
  XMP + L-glutamine + ATP + H2O = GMP + L-glutamate + AMP + diphosphate + 2 H(+) [RHEA:11680]
